Transport in Rhodohalobacter halophilus JZ3C29
Subsystem of EMBL GEMs Rhodohalobacter halophilus JZ3C29, a genome-scale metabolic model of Rhodohalobacter halophilus JZ3C29. It holds 48 reactions and 26 genes.
The model file names no subsystems; reactions are grouped by the subsystem or pathway that their identifiers have in BiGG, VMH, KEGG or MetaCyc, so a group may be only a fragment of its pathway.

1. 2 Phosphoglycolate transport inout via proton symport
   H+ [extracellular space] + 2-Phosphoglycolate [extracellular space] ⇌ 2-Phosphoglycolate [cytosol] + H+ [cytosol]

2. Guanosine 3  phsophate transport inout via proton symport
   3'-GMP [extracellular space] + H+ [extracellular space] ⇌ H+ [cytosol] + 3'-GMP [cytosol]

3. L arabinitol transport via passive diffusion
   L Arabinitol [extracellular space] ⇌ L Arabinitol [cytosol]

4. 4 aminobenzoate extracellular to cytosol
   4-Aminobenzoate [extracellular space] ⇌ 4-Aminobenzoate [cytosol]

5. L asparagine reversible transport via proton symport
   L-Asparagine [extracellular space] + H+ [extracellular space] ⇌ L-Asparagine [cytosol] + H+ [cytosol]

6. L aspartate reversible transport via proton symport
   L-Aspartate [extracellular space] + H+ [extracellular space] ⇌ L-Aspartate [cytosol] + H+ [cytosol]
   Genes: WP_069131011.1

7. Calcium efflux  via ABC system, EC 3.6.3, 3.6.3.8
   ATP [cytosol] + Calcium [cytosol] + H2O [cytosol] → ADP [cytosol] + H+ [cytosol] + Phosphate [cytosol] + Calcium [extracellular space]
   Genes: WP_069130294.1

8. Cadmium transport out via ABC system, EC 3.6.3.46
   ATP [cytosol] + Cadmium [cytosol] + H2O [cytosol] → ADP [cytosol] + H+ [cytosol] + Phosphate [cytosol] + Cadmium [extracellular space]
   Genes: WP_069130548.1 or WP_069131182.1

9. Citrate transport in via Ni complex
   Citrate [extracellular space] + H+ [extracellular space] + Nickel [extracellular space] → Citrate [cytosol] + H+ [cytosol] + Nickel [cytosol]

10. Cobalt (Co+2) transport via diffusion (extracellular to cytoplasm)
   Co2+ [cytosol] ⇌ Co2+ [extracellular space]
   Genes: WP_083750202.1

11. Cytosine transport in via proton symport
   Cytosine [extracellular space] + H+ [extracellular space] → Cytosine [cytosol] + H+ [cytosol]

12. Copper export via ATPase, EC 3.6.3.4
   ATP [cytosol] + Cu2+ [cytosol] + H2O [cytosol] → ADP [cytosol] + H+ [cytosol] + Phosphate [cytosol] + Cu2+ [extracellular space]
   Genes: WP_069132263.1

13. Cytidine transport in via proton symport
   Cytidine [extracellular space] + H+ [extracellular space] → Cytidine [cytosol] + H+ [cytosol]
   Genes: WP_069131273.1

14. D-alanine transport via proton symport
   D-Alanine [extracellular space] + H+ [extracellular space] ⇌ D-Alanine [cytosol] + H+ [cytosol]
   Genes: WP_069131884.1 or WP_083750058.1

15. Dodecanoate transport via proton symport
   Dodecanoate (n-C12:0) [periplasm] + H+ [periplasm] → Dodecanoate (n-C12:0) [cytosol] + H+ [cytosol]

16. Dihydroxyacetone transport via facilitated diffusion
   Dihydroxyacetone [extracellular space] ⇌ Dihydroxyacetone [cytosol]

17. D-serine transport via proton symport
   H+ [extracellular space] + D-Serine [extracellular space] ⇌ H+ [cytosol] + D-Serine [cytosol]
   Genes: WP_069131884.1

18. Iron (II) transport via ABC system
   ATP [cytosol] + H2O [cytosol] + Fe2+ [extracellular space] → ADP [cytosol] + Fe2+ [cytosol] + H+ [cytosol] + Phosphate [cytosol]
   Genes: WP_069129977.1 or WP_069130645.1

19. Iron  III  dicitrate transport via ABC system
   ATP [cytosol] + H2O [cytosol] + 2 Citrate [extracellular space] + Fe3+ [extracellular space] → ADP [cytosol] + 2 Citrate [cytosol] + Fe3+ [cytosol] + H+ [cytosol] + Phosphate [cytosol]
   Genes: WP_069132407.1

20. Folate transport via proton simport
   H+ [extracellular space] + Folate [extracellular space] ⇌ H+ [cytosol] + Folate [cytosol]

21. D-fructose transport via PEP:Pyr PTS
   Phosphoenolpyruvate [cytosol] + D-Fructose [extracellular space] → D-Fructose 1-phosphate [cytosol] + Pyruvate [cytosol]
   Genes: WP_069131284.1 or (WP_069130313.1 and WP_069130314.1 and WP_069131284.1)

22. D-fructose transport in via proton symport (periplasm)
   D-Fructose [periplasm] + H+ [periplasm] → D-Fructose [cytosol] + H+ [cytosol]
   Genes: WP_087148683.1

23. Galactitol transport via PEP:Pyr PTS
   Phosphoenolpyruvate [cytosol] + Galactitol [extracellular space] → Galactitol 1-phosphate [cytosol] + Pyruvate [cytosol]

24. L glutamate transport via proton symport  reversible
   L-Glutamate [extracellular space] + H+ [extracellular space] ⇌ L-Glutamate [cytosol] + H+ [cytosol]
   Genes: WP_069131011.1

25. Na+/glutamate symport
   L-Glutamate [extracellular space] + Sodium [extracellular space] → L-Glutamate [cytosol] + Sodium [cytosol]
   Genes: WP_069131011.1

26. Glycine betaine transport via proton symport, reversible
   Glycine betaine [extracellular space] + H+ [extracellular space] ⇌ Glycine betaine [cytosol] + H+ [cytosol]
   Genes: WP_069129935.1

27. Glycerol transport via uniport (facilitated diffusion)
   Glycerol [extracellular space] → Glycerol [cytosol]
   Genes: WP_069130621.1

28. Hexadecanoate transport via proton symport
   H+ [periplasm] + Hexadecanoate (n-C16:0) [periplasm] → H+ [cytosol] + Hexadecanoate (n-C16:0) [cytosol]
   Genes: WP_069131997.1

29. Hexanesulfonate transport via ABC system
   ATP [cytosol] + H2O [cytosol] + Hexanesulfonate [extracellular space] → ADP [cytosol] + H+ [cytosol] + Phosphate [cytosol] + Hexanesulfonate [cytosol]

30. Inositol transport in via proton symport
   H+ [extracellular space] + Myo-Inositol [extracellular space] ⇌ H+ [cytosol] + Myo-Inositol [cytosol]
   Genes: WP_069130569.1

31. Malate HNa lactate antiporter
   L-Lactate [cytosol] + Sodium [cytosol] + 2 H+ [extracellular space] + L-Malate [extracellular space] → 2 H+ [cytosol] + L-Malate [cytosol] + L-Lactate [extracellular space] + Sodium [extracellular space]
   Genes: WP_069129929.1

32. MALTHPabc
   ATP [cytosol] + H2O [cytosol] + Maltoheptaose [extracellular space] → ADP [cytosol] + H+ [cytosol] + Maltoheptaose [cytosol] + Phosphate [cytosol]

33. Maltohexaose transport via ABC system
   ATP [cytosol] + H2O [cytosol] + Maltohexaose [extracellular space] → ADP [cytosol] + H+ [cytosol] + Maltohexaose [cytosol] + Phosphate [cytosol]

34. Magnesium transport in/out via permease (no H+)
   Magnesium [extracellular space] → Magnesium [cytosol]
   Genes: WP_069130993.1 or WP_083750202.1

35. Manganese transport in via proton symport
   H+ [extracellular space] + Mn2+ [extracellular space] → H+ [cytosol] + Mn2+ [cytosol]
   Genes: WP_069130937.1

36. O-antigen unit (O5) translocase
   H+ [periplasm] + Undecaprenyl diphosphate galactose-rhamnose-mannose-abequose-acetyl [cytosol] → H+ [cytosol] + Undecaprenyl diphosphate galactose-rhamnose-mannose-abequose-acetyl [periplasm]

37. O-antigen unit (O5) translocase
   Undecaprenyl diphosphate galactose-rhamnose-mannose-abequose-acetyl [periplasm] → Undecaprenyl diphosphate galactose-rhamnose-mannose-abequose-acetyl [extracellular space]

38. Octadecanoate transport via proton symport
   H+ [periplasm] + Octadecanoate (n-C18:0) [periplasm] → H+ [cytosol] + Octadecanoate (n-C18:0) [cytosol]

39. Octadecenoate transport via proton symport
   H+ [periplasm] + Octadecenoate (n-C18:1) [periplasm] → H+ [cytosol] + Octadecenoate (n-C18:1) [cytosol]

40. PACt2r
   H+ [extracellular space] + Phenylacetic acid [extracellular space] ⇌ H+ [cytosol] + Phenylacetic acid [cytosol]

41. Pdima translocase
   Phthiocerol dimycocerosate A (Mtb) [cytosol] → Phthiocerol dimycocerosate A (Mtb) [extracellular space]

42. Phosphate transport in/out via three Na+ symporter
   3 Sodium [extracellular space] + Phosphate [extracellular space] → 3 Sodium [cytosol] + Phosphate [cytosol]
   Genes: WP_069133354.1

43. Inorganic diphosphatase (sodium translocation)
   H2O [cytosol] + Sodium [cytosol] + Diphosphate [cytosol] → H+ [cytosol] + 2 Phosphate [cytosol] + Sodium [extracellular space]
   Genes: WP_069130564.1

44. Sulfate transport in via proton symport
   H+ [extracellular space] + Sulfate [extracellular space] → H+ [cytosol] + Sulfate [cytosol]
   Genes: WP_069132054.1

45. Sulfur diffusion
   Sulfur [extracellular space] ⇌ Sulfur [cytosol]
   Genes: none (spontaneous)

46. Thymidine transport in via proton symport
   H+ [extracellular space] + Thymidine [extracellular space] → H+ [cytosol] + Thymidine [cytosol]
   Genes: WP_069131273.1

47. Thymine transport inout via proton symport
   H+ [extracellular space] + Thymine [extracellular space] ⇌ H+ [cytosol] + Thymine [cytosol]

48. Tetradecanoate transport via proton symport
   H+ [periplasm] + Tetradecanoate (n-C14:0) [periplasm] → H+ [cytosol] + Tetradecanoate (n-C14:0) [cytosol]